A KEGG organism pathway
Organism: Thermosipho africanus (Prokaryotes > Bacteria > Thermotogota > Thermosipho)
The steps and any description are KEGG's general ones. This genome's genes are matched to them by orthology.

Reactions
Hexanoyl-CoA => trans-Hex-2-enoyl-CoA. Hexanoyl-CoA + FAD <=> trans-Hex-2-enoyl-CoA + FADH2 (R04751, EC 1.3.8.1). Catalysed by butyryl-CoA dehydrogenase: THA_730.
3-Oxohexanoyl-CoA <=> Butanoyl-CoA + Acetyl-CoA. Acetyl-CoA + Butanoyl-CoA <=> CoA + 3-Oxohexanoyl-CoA (R01177, EC 2.3.1.9). Catalysed by acetyl-CoA C-acetyltransferase: THA_1440.
Butanoyl-CoA => Crotonoyl-CoA. Butanoyl-CoA + FAD <=> FADH2 + Crotonoyl-CoA (R01175, EC 1.3.8.1). Catalysed by butyryl-CoA dehydrogenase: THA_730.
Acetoacetyl-CoA <=> Acetyl-CoA. 2 Acetyl-CoA <=> CoA + Acetoacetyl-CoA (R00238, EC 2.3.1.9). Catalysed by acetyl-CoA C-acetyltransferase: THA_1440.
Aldehyde <=> Fatty acid. Aldehyde + NAD+ + H2O <=> Fatty acid + NADH + H+ (R00631, EC 1.2.1.3). Catalysed by aldehyde dehydrogenase (NAD+): THA_125.

Name of this pathway: Fatty acid degradation - Thermosipho africanus
KEGG pathway taf00071
Class: Metabolism > Lipid metabolism
